Organism: Eucalyptus grandis
Source: MapMan bin assignment (PLAZA 5.0)

Genes assigned to this bin (1):
- LOC104456925 (protein LUTEIN DEFICIENT 5, chloroplastic)

MapMan bin: Secondary metabolism > terpenoids > carotenoid biosynthesis > xanthophylls > carotenoid hydroxylase activities > carotenoid beta-ring hydroxylase (LUT5)
Identifier: 9.1.6.2.1.2
Parent bin: Secondary metabolism > terpenoids > carotenoid biosynthesis > xanthophylls > carotenoid hydroxylase activities
